Organism: Petunia inflata
Source: PlantRegMap (part 1 of 7)
Method: promoter scan with the factor's binding motif, no further support

Genes with the motif in their promoter (7872):
Peinf101Ctg12312765g00001, Peinf101Ctg12852757g00001, Peinf101Ctg12927013g00001, Peinf101Ctg12969823g00001, Peinf101Ctg13040341t00001, Peinf101Ctg13072005g00001, Peinf101Ctg13199506g00001, Peinf101Ctg13209160g00001, Peinf101Ctg13273912g00001, Peinf101Ctg13308834g00001, Peinf101Ctg13313754g00001, Peinf101Ctg13340804g00001, Peinf101Ctg13350408g00001, Peinf101Ctg13361008g00002, Peinf101Ctg13361438g00004, Peinf101Ctg13366750g00001, Peinf101Ctg13386160g00001, Peinf101Ctg13421840g00002, Peinf101Ctg13424788g00003, Peinf101Ctg13440360g00001, Peinf101Ctg13446508g00001, Peinf101Ctg13470270g00001, Peinf101Ctg13474130g00001, Peinf101Ctg13478518g00001, Peinf101Ctg13479102g00001,
Peinf101Ctg13479630g00001, Peinf101Ctg13492238g00004, Peinf101Ctg13493480g00002, Peinf101Ctg13502388g00001, Peinf101Ctg13503880g00002, Peinf101Ctg13505542g00001, Peinf101Ctg13507054g00004, Peinf101Ctg13512538g00002, Peinf101Ctg13513560g00001, Peinf101Ctg13515514g00003, Peinf101Ctg13516934g00001, Peinf101Ctg13518254g00001, Peinf101Ctg13540594g00003, Peinf101Ctg13549800g00003, Peinf101Ctg13551088g00002, Peinf101Ctg13558208g00001, Peinf101Ctg13560756g00001, Peinf101Ctg13571258g00001, Peinf101Ctg13584446g00001, Peinf101Ctg13586908g00001, Peinf101Ctg13590912g00001, Peinf101Ctg13599120g00001, Peinf101Ctg13609944g00003, Peinf101Ctg13613360g00001, Peinf101Ctg13614210g00004,
Peinf101Ctg13615974g00001, Peinf101Ctg13626717g00001, Peinf101Ctg13627545g00004, Peinf101Ctg13638543g00003, Peinf101Ctg13640667g00001, Peinf101Ctg13642261g00004, Peinf101Ctg13644451g00003, Peinf101Ctg13646563g00003, Peinf101Ctg13664643g00003, Peinf101Ctg13681439t00001, Peinf101Ctg13690639t00002, Peinf101Ctg13694859g00003, Peinf101Ctg13714623g00003, Peinf101Ctg13723106g00002, Peinf101Ctg13731160g00004, Peinf101Ctg13743287g00003, Peinf101Ctg13748177g00001, Peinf101Ctg13752243g00002, Peinf101Ctg13759759g00002, Peinf101Ctg13760307g00004, Peinf101Ctg13763964g00003, Peinf101Ctg13764768g00001, Peinf101Ctg13766062g00002, Peinf101Ctg13766324g00005, Peinf101Ctg13766514g00005,
Peinf101Ctg13770592g00002, Peinf101Ctg13770814g00004, Peinf101Ctg13771218g00001, Peinf101Ctg13775588g00004, Peinf101Ctg13787702g00003, Peinf101Ctg13788024g00003, Peinf101Ctg13791794g00003, Peinf101Ctg13795167g00002, Peinf101Ctg13796763g00002, Peinf101Ctg13802593g00003, Peinf101Ctg13808048g00003, Peinf101Ctg13817235g00004, Peinf101Ctg13820851g00008, Peinf101Ctg13820851g00010, Peinf101Ctg13822389g00001, Peinf101Ctg13823541g00001, Peinf101Ctg13823541g00002, Peinf101Scf00001g00020, Peinf101Scf00001g00024, Peinf101Scf00001g03003, Peinf101Scf00001g04019, Peinf101Scf00001g05002, Peinf101Scf00001g05025, Peinf101Scf00001g06002, Peinf101Scf00001g06025,
Peinf101Scf00001g08017, Peinf101Scf00001g11030, Peinf101Scf00001g11032, Peinf101Scf00001g13002, Peinf101Scf00001g14021, Peinf101Scf00001g15009, Peinf101Scf00001g17025, Peinf101Scf00001g20018, Peinf101Scf00001g22030, Peinf101Scf00001g23020, Peinf101Scf00001g25020, Peinf101Scf00001g26034, Peinf101Scf00001g26038, Peinf101Scf00001g26041, Peinf101Scf00001g28025, Peinf101Scf00001g28029, Peinf101Scf00001t28001, Peinf101Scf00003g01011, Peinf101Scf00004g01001, Peinf101Scf00005g00014, Peinf101Scf00007g05005, Peinf101Scf00007g06012, Peinf101Scf00007g09002, Peinf101Scf00007g09010, Peinf101Scf00007t07001,
Peinf101Scf00009g02007, Peinf101Scf00009g03006, Peinf101Scf00009g04005, Peinf101Scf00009g05011, Peinf101Scf00009g18010, Peinf101Scf00009g21008, Peinf101Scf00011g01019, Peinf101Scf00011g01021, Peinf101Scf00011g01022, Peinf101Scf00011g03004, Peinf101Scf00011g03012, Peinf101Scf00012t03001, Peinf101Scf00013g01001, Peinf101Scf00013g03011, Peinf101Scf00013g06016, Peinf101Scf00013g06017, Peinf101Scf00013g07018, Peinf101Scf00013g09016, Peinf101Scf00013g10012, Peinf101Scf00013g10013, Peinf101Scf00013g11020, Peinf101Scf00013g13014, Peinf101Scf00013g13016, Peinf101Scf00014g09001, Peinf101Scf00015g01013,
Peinf101Scf00015g02024, Peinf101Scf00015g03006, Peinf101Scf00015g03008, Peinf101Scf00015g04013, Peinf101Scf00015g04016, Peinf101Scf00015g04022, Peinf101Scf00015g05002, Peinf101Scf00015g06015, Peinf101Scf00015g06016, Peinf101Scf00015g07013, Peinf101Scf00015g07014, Peinf101Scf00015g08004, Peinf101Scf00015g09022, Peinf101Scf00015g09023, Peinf101Scf00015g12001, Peinf101Scf00015g12006, Peinf101Scf00015g12017, Peinf101Scf00015g12020, Peinf101Scf00015g12021, Peinf101Scf00016g00012, Peinf101Scf00016g00013, Peinf101Scf00016g00015, Peinf101Scf00017g00007, Peinf101Scf00017g01012, Peinf101Scf00017g02005,
Peinf101Scf00018g01008, Peinf101Scf00018g03024, Peinf101Scf00018g03030, Peinf101Scf00019g01006, Peinf101Scf00019g01031, Peinf101Scf00019g01036, Peinf101Scf00019g04022, Peinf101Scf00019g05005, Peinf101Scf00019g05026, Peinf101Scf00019g05027, Peinf101Scf00019g06012, Peinf101Scf00019g06016, Peinf101Scf00019g08034, Peinf101Scf00019g08038, Peinf101Scf00019g09019, Peinf101Scf00019g10003, Peinf101Scf00019g10004, Peinf101Scf00019g10041, Peinf101Scf00019g11019, Peinf101Scf00019g12004, Peinf101Scf00019g12021, Peinf101Scf00019g13014, Peinf101Scf00019g17021, Peinf101Scf00019g17030, Peinf101Scf00019g19010,
Peinf101Scf00019g21030, Peinf101Scf00019g22020, Peinf101Scf00019g24002, Peinf101Scf00019g24013, Peinf101Scf00019g24014, Peinf101Scf00019t01002, Peinf101Scf00020g00008, Peinf101Scf00022g00012, Peinf101Scf00022g01004, Peinf101Scf00022g01027, Peinf101Scf00022g02024, Peinf101Scf00022g03029, Peinf101Scf00022g03030, Peinf101Scf00022g03043, Peinf101Scf00022g04033, Peinf101Scf00022g04034, Peinf101Scf00022g04035, Peinf101Scf00022g04037, Peinf101Scf00022g04043, Peinf101Scf00024g00005, Peinf101Scf00025g00019, Peinf101Scf00025g00024, Peinf101Scf00026g00003, Peinf101Scf00026g00010, Peinf101Scf00026g01013,
Peinf101Scf00027g00003, Peinf101Scf00027g01002, Peinf101Scf00027g02007, Peinf101Scf00027g06001, Peinf101Scf00028g00007, Peinf101Scf00028g00017, Peinf101Scf00028g01014, Peinf101Scf00028g02003, Peinf101Scf00029g03024, Peinf101Scf00029g08010, Peinf101Scf00030g03004, Peinf101Scf00030g04018, Peinf101Scf00030g04020, Peinf101Scf00030g05009, Peinf101Scf00030g05012, Peinf101Scf00032g00004, Peinf101Scf00032g00006, Peinf101Scf00032g00023, Peinf101Scf00032g04002, Peinf101Scf00032g05003, Peinf101Scf00032g06018, Peinf101Scf00032g07020, Peinf101Scf00032g08010, Peinf101Scf00032g11002, Peinf101Scf00032g17016,
Peinf101Scf00032g17017, Peinf101Scf00032g21013, Peinf101Scf00032g22022, Peinf101Scf00032g25012, Peinf101Scf00032g28023, Peinf101Scf00033g00014, Peinf101Scf00034g03004, Peinf101Scf00034g03005, Peinf101Scf00034g05002, Peinf101Scf00034g05008, Peinf101Scf00034g08003, Peinf101Scf00035g01006, Peinf101Scf00035g04014, Peinf101Scf00035g06012, Peinf101Scf00035g07012, Peinf101Scf00035g07013, Peinf101Scf00035g08004, Peinf101Scf00035g16005, Peinf101Scf00035g17008, Peinf101Scf00035g27003, Peinf101Scf00035g29007, Peinf101Scf00035g30001, Peinf101Scf00035g31003, Peinf101Scf00035g33004, Peinf101Scf00035g35011,
Peinf101Scf00035g41003, Peinf101Scf00035t06005, Peinf101Scf00035t07004, Peinf101Scf00035t12001, Peinf101Scf00036g00001, Peinf101Scf00036g03009, Peinf101Scf00036g06004, Peinf101Scf00036g08010, Peinf101Scf00036g11002, Peinf101Scf00036g12012, Peinf101Scf00037g01013, Peinf101Scf00037g01014, Peinf101Scf00037g06009, Peinf101Scf00037g11011, Peinf101Scf00037g13015, Peinf101Scf00037g13020, Peinf101Scf00038g00006, Peinf101Scf00038g01017, Peinf101Scf00038g12010, Peinf101Scf00038g18005, Peinf101Scf00039g03008, Peinf101Scf00039g06009, Peinf101Scf00039g11008, Peinf101Scf00039g13003, Peinf101Scf00039g15001,
Peinf101Scf00039g15004, Peinf101Scf00039g20005, Peinf101Scf00039g21016, Peinf101Scf00039g21018, Peinf101Scf00039g22001, Peinf101Scf00039g23006, Peinf101Scf00039g24013, Peinf101Scf00039g24014, Peinf101Scf00039g26014, Peinf101Scf00040g09006, Peinf101Scf00041g02008, Peinf101Scf00041g05023, Peinf101Scf00041g05025, Peinf101Scf00041g05026, Peinf101Scf00041g07008, Peinf101Scf00041g10009, Peinf101Scf00041g10010, Peinf101Scf00041g14014, Peinf101Scf00041g14016, Peinf101Scf00042g01007, Peinf101Scf00042g03012, Peinf101Scf00042g04014, Peinf101Scf00042g05003, Peinf101Scf00042g05014, Peinf101Scf00042g06010,
Peinf101Scf00042g06012, Peinf101Scf00042t02001, Peinf101Scf00043g04024, Peinf101Scf00043g04025, Peinf101Scf00044g00013, Peinf101Scf00044g00014, Peinf101Scf00044g02015, Peinf101Scf00044g03003, Peinf101Scf00044g04002, Peinf101Scf00044g05013, Peinf101Scf00044g09011, Peinf101Scf00044g11011, Peinf101Scf00044g12002, Peinf101Scf00044g21001, Peinf101Scf00045g00026, Peinf101Scf00046g07019, Peinf101Scf00046g07026, Peinf101Scf00047g00009, Peinf101Scf00047g02001, Peinf101Scf00047g02021, Peinf101Scf00047g03002, Peinf101Scf00047g03004, Peinf101Scf00047g04026, Peinf101Scf00047g04027, Peinf101Scf00047g04029,
Peinf101Scf00047g04030, Peinf101Scf00049g00006, Peinf101Scf00049g00021, Peinf101Scf00049g00022, Peinf101Scf00049g00023, Peinf101Scf00049g01013, Peinf101Scf00049g01018, Peinf101Scf00049g02005, Peinf101Scf00049g02031, Peinf101Scf00049g02040, Peinf101Scf00049g03009, Peinf101Scf00049g03019, Peinf101Scf00049g04001, Peinf101Scf00049g04034, Peinf101Scf00049g05009, Peinf101Scf00049g05019, Peinf101Scf00049g05029, Peinf101Scf00049g06004, Peinf101Scf00049g07031, Peinf101Scf00049g07033, Peinf101Scf00049g08022, Peinf101Scf00049g08024, Peinf101Scf00049g08025, Peinf101Scf00049g08027, Peinf101Scf00049g12004,
Peinf101Scf00049g12023, Peinf101Scf00049g12024, Peinf101Scf00049g13009, Peinf101Scf00049g14007, Peinf101Scf00049g15005, Peinf101Scf00049g15022, Peinf101Scf00049g15034, Peinf101Scf00049g16027, Peinf101Scf00049t06002, Peinf101Scf00049t16001, Peinf101Scf00049t16009, Peinf101Scf00049t16010, Peinf101Scf00050g00006, Peinf101Scf00050g01014, Peinf101Scf00050g07012, Peinf101Scf00050g08017, Peinf101Scf00051g05029, Peinf101Scf00052g02009, Peinf101Scf00052g03007, Peinf101Scf00052g06026, Peinf101Scf00052g06032, Peinf101Scf00053t05001, Peinf101Scf00054g08013, Peinf101Scf00054g11013, Peinf101Scf00054g11014,
Peinf101Scf00055g00010, Peinf101Scf00055g01008, Peinf101Scf00055g02007, Peinf101Scf00055g02028, Peinf101Scf00055g02029, Peinf101Scf00055g02030, Peinf101Scf00055g02031, Peinf101Scf00055g02032, Peinf101Scf00055g04007, Peinf101Scf00055g06017, Peinf101Scf00055g06023, Peinf101Scf00055g07020, Peinf101Scf00055g07026, Peinf101Scf00055g08006, Peinf101Scf00055g08023, Peinf101Scf00055g10004, Peinf101Scf00055g10017, Peinf101Scf00055g12007, Peinf101Scf00055g13017, Peinf101Scf00055g14002, Peinf101Scf00055g15019, Peinf101Scf00055g15022, Peinf101Scf00055g16007, Peinf101Scf00055g16009, Peinf101Scf00055g16010,
Peinf101Scf00055g17014, Peinf101Scf00055g18007, Peinf101Scf00055g18016, Peinf101Scf00055g19010, Peinf101Scf00055g21033, Peinf101Scf00055g21040, Peinf101Scf00055g21048, Peinf101Scf00056g00033, Peinf101Scf00056g00035, Peinf101Scf00056g01015, Peinf101Scf00056g04004, Peinf101Scf00056g04008, Peinf101Scf00056g04013, Peinf101Scf00056g05007, Peinf101Scf00056g06019, Peinf101Scf00056g07009, Peinf101Scf00056g07013, Peinf101Scf00056g11014, Peinf101Scf00056g18001, Peinf101Scf00056g18027, Peinf101Scf00056g19039, Peinf101Scf00056g19044, Peinf101Scf00056g19047, Peinf101Scf00057g05010, Peinf101Scf00057g11002,
Peinf101Scf00058g00006, Peinf101Scf00058g02012, Peinf101Scf00058g02016, Peinf101Scf00058g03005, Peinf101Scf00058g06010, Peinf101Scf00058g08011, Peinf101Scf00058t02001, Peinf101Scf00059g06018, Peinf101Scf00059g09009, Peinf101Scf00060g08001, Peinf101Scf00060g08016, Peinf101Scf00060g09028, Peinf101Scf00060g12003, Peinf101Scf00060g12023, Peinf101Scf00060g12025, Peinf101Scf00061g00017, Peinf101Scf00061g00019, Peinf101Scf00061g02028, Peinf101Scf00061g04007, Peinf101Scf00061g07042, Peinf101Scf00061g07060, Peinf101Scf00062g00001, Peinf101Scf00062g02011, Peinf101Scf00062g02012, Peinf101Scf00062g03018,
Peinf101Scf00062g05005, Peinf101Scf00062g05024, Peinf101Scf00062g05030, Peinf101Scf00062g06001, Peinf101Scf00062g06027, Peinf101Scf00062g06029, Peinf101Scf00062g07017, Peinf101Scf00062g08021, Peinf101Scf00062g08023, Peinf101Scf00062g09002, Peinf101Scf00062g10005, Peinf101Scf00064g06001, Peinf101Scf00065g02011, Peinf101Scf00065g04016, Peinf101Scf00066g00020, Peinf101Scf00066g00021, Peinf101Scf00066g01001, Peinf101Scf00066g02011, Peinf101Scf00066g02050, Peinf101Scf00066g02052, Peinf101Scf00067g05002, Peinf101Scf00067g09015, Peinf101Scf00067g14007, Peinf101Scf00067g16002, Peinf101Scf00068g00006,
Peinf101Scf00068g04017, Peinf101Scf00068g06010, Peinf101Scf00070g00001, Peinf101Scf00070g00017, Peinf101Scf00070g01017, Peinf101Scf00070g02024, Peinf101Scf00070g04005, Peinf101Scf00070g08015, Peinf101Scf00070g10002, Peinf101Scf00070g10014, Peinf101Scf00070g12011, Peinf101Scf00070g13002, Peinf101Scf00070g13004, Peinf101Scf00070g14019, Peinf101Scf00070g14020, Peinf101Scf00070g14022, Peinf101Scf00070g15008, Peinf101Scf00070g15011, Peinf101Scf00070g16002, Peinf101Scf00070g16021, Peinf101Scf00070g16024, Peinf101Scf00071g06003, Peinf101Scf00071g07010, Peinf101Scf00071g07011, Peinf101Scf00071g09007,
Peinf101Scf00071g09019, Peinf101Scf00071g14007, Peinf101Scf00071g14017, Peinf101Scf00071g19004, Peinf101Scf00071g22006, Peinf101Scf00072g00007, Peinf101Scf00072g00013, Peinf101Scf00073g00009, Peinf101Scf00073g01009, Peinf101Scf00073g02007, Peinf101Scf00073g02022, Peinf101Scf00073g06021, Peinf101Scf00073g08032, Peinf101Scf00073g08033, Peinf101Scf00073g08034, Peinf101Scf00073g08037, Peinf101Scf00073g08038, Peinf101Scf00073g09011, Peinf101Scf00073g10001, Peinf101Scf00073g11027, Peinf101Scf00073g11028, Peinf101Scf00073g14011, Peinf101Scf00073g14012, Peinf101Scf00073g15002, Peinf101Scf00073g16009,
Peinf101Scf00073g18019, Peinf101Scf00073g19011, Peinf101Scf00073g20013, Peinf101Scf00073g21031, Peinf101Scf00074g03009, Peinf101Scf00076g02015, Peinf101Scf00076g02016, Peinf101Scf00076g02017, Peinf101Scf00076g05027, Peinf101Scf00076g06009, Peinf101Scf00076g07018, Peinf101Scf00076g17011, Peinf101Scf00077g00010, Peinf101Scf00077g00018, Peinf101Scf00077g00026, Peinf101Scf00077g00033, Peinf101Scf00077g01002, Peinf101Scf00077g03015, Peinf101Scf00077g04015, Peinf101Scf00077g05017, Peinf101Scf00077g07003, Peinf101Scf00077t08001, Peinf101Scf00077t08002, Peinf101Scf00078g00005, Peinf101Scf00078g00021,
Peinf101Scf00078g00023, Peinf101Scf00078g01006, Peinf101Scf00078g02002, Peinf101Scf00078g02011, Peinf101Scf00078g02022, Peinf101Scf00078g04010, Peinf101Scf00078g05002, Peinf101Scf00078g06033, Peinf101Scf00078g06046, Peinf101Scf00079g00018, Peinf101Scf00079g00020, Peinf101Scf00082g00012, Peinf101Scf00082g01014, Peinf101Scf00082g05023, Peinf101Scf00082g10014, Peinf101Scf00082g12020, Peinf101Scf00082g15022, Peinf101Scf00082g15024, Peinf101Scf00084g05004, Peinf101Scf00084g05022, Peinf101Scf00084g09035, Peinf101Scf00085g02003, Peinf101Scf00085g07013, Peinf101Scf00085g11014, Peinf101Scf00085g20004,
Peinf101Scf00085g35015, Peinf101Scf00085g39001, Peinf101Scf00086g02008, Peinf101Scf00086g03003, Peinf101Scf00087g07010, Peinf101Scf00087g08011, Peinf101Scf00087g10010, Peinf101Scf00088g02009, Peinf101Scf00088g03008, Peinf101Scf00088g05014, Peinf101Scf00090g01027, Peinf101Scf00091g04014, Peinf101Scf00091g15013, Peinf101Scf00091g16012, Peinf101Scf00091g16013, Peinf101Scf00091g18012, Peinf101Scf00091g18013, Peinf101Scf00091g23012, Peinf101Scf00091g26016, Peinf101Scf00091t15007, Peinf101Scf00091t16002, Peinf101Scf00093g00004, Peinf101Scf00094g01019, Peinf101Scf00094g02005, Peinf101Scf00094g02025,
Peinf101Scf00094g04004, Peinf101Scf00094g06011, Peinf101Scf00094g06014, Peinf101Scf00094g07004, Peinf101Scf00094g09004, Peinf101Scf00094g11001, Peinf101Scf00094g12001, Peinf101Scf00095g01001, Peinf101Scf00095g02013, Peinf101Scf00095g05006, Peinf101Scf00095g06002, Peinf101Scf00095g07012, Peinf101Scf00095g08002, Peinf101Scf00095g11032, Peinf101Scf00095g11034, Peinf101Scf00096g00019, Peinf101Scf00096g00020, Peinf101Scf00098g00006, Peinf101Scf00099g01007, Peinf101Scf00099g03003, Peinf101Scf00099g03011, Peinf101Scf00100g03012, Peinf101Scf00100g09012, Peinf101Scf00100g09013, Peinf101Scf00100g19007,
Peinf101Scf00100g36002, Peinf101Scf00101g00003, Peinf101Scf00101g01001, Peinf101Scf00101g01004, Peinf101Scf00101g01007, Peinf101Scf00101g01032, Peinf101Scf00101g03005, Peinf101Scf00101g03016, Peinf101Scf00101g03017, Peinf101Scf00101g05006, Peinf101Scf00101g05055, Peinf101Scf00101g05057, Peinf101Scf00102g09011, Peinf101Scf00102g10011, Peinf101Scf00102g16022, Peinf101Scf00102g26019, Peinf101Scf00102g33002, Peinf101Scf00102g37007, Peinf101Scf00102g39008, Peinf101Scf00102g42007, Peinf101Scf00102g44014, Peinf101Scf00102g57001, Peinf101Scf00104g01007, Peinf101Scf00107g02027, Peinf101Scf00107g03009,
Peinf101Scf00107g04005, Peinf101Scf00107g04012, Peinf101Scf00107g04016, Peinf101Scf00107g05007, Peinf101Scf00107g05021, Peinf101Scf00107g06003, Peinf101Scf00107g06012, Peinf101Scf00107g08016, Peinf101Scf00107g08020, Peinf101Scf00107g11004, Peinf101Scf00107g11005, Peinf101Scf00107g11007, Peinf101Scf00107g11039, Peinf101Scf00107g11041, Peinf101Scf00107g11044, Peinf101Scf00109g00004, Peinf101Scf00111g00002, Peinf101Scf00111g00007, Peinf101Scf00111g00031, Peinf101Scf00111g00035, Peinf101Scf00111g00036, Peinf101Scf00111g00044, Peinf101Scf00111g00045, Peinf101Scf00112g11006, Peinf101Scf00113g04004,
Peinf101Scf00113g05008, Peinf101Scf00113g05009, Peinf101Scf00113g06008, Peinf101Scf00113g06017, Peinf101Scf00113g06019, Peinf101Scf00113g06021, Peinf101Scf00113g08016, Peinf101Scf00113g10002, Peinf101Scf00113g10008, Peinf101Scf00114g00011, Peinf101Scf00116g01012, Peinf101Scf00116g04004, Peinf101Scf00116g06003, Peinf101Scf00116g06019, Peinf101Scf00116g08011, Peinf101Scf00116g09003, Peinf101Scf00116g09010, Peinf101Scf00116g10001, Peinf101Scf00116g10025, Peinf101Scf00116g11038, Peinf101Scf00116g11050, Peinf101Scf00118g04020, Peinf101Scf00118g05009, Peinf101Scf00118g10001, Peinf101Scf00118g11005,
Peinf101Scf00118g13031, Peinf101Scf00118t01002, Peinf101Scf00120g00012, Peinf101Scf00120g01013, Peinf101Scf00120g02029, Peinf101Scf00120g03021, Peinf101Scf00120g04030, Peinf101Scf00120g04031, Peinf101Scf00120g05010, Peinf101Scf00120g06012, Peinf101Scf00120g07027, Peinf101Scf00120g08017, Peinf101Scf00120g09017, Peinf101Scf00120g09020, Peinf101Scf00120g10008, Peinf101Scf00120g11020, Peinf101Scf00120g12006, Peinf101Scf00120g12021, Peinf101Scf00120g12023, Peinf101Scf00120g13022, Peinf101Scf00120g14004, Peinf101Scf00120g14021, Peinf101Scf00120g14032, Peinf101Scf00120g14038, Peinf101Scf00120g15007,
Peinf101Scf00120g15029, Peinf101Scf00121g03005, Peinf101Scf00121g05008, Peinf101Scf00121g08014, Peinf101Scf00121g10009, Peinf101Scf00121g10014, Peinf101Scf00121g10018, Peinf101Scf00121g13015, Peinf101Scf00121g14029, Peinf101Scf00122g00021, Peinf101Scf00122g02020, Peinf101Scf00122g02024, Peinf101Scf00122g03016, Peinf101Scf00122g03025, Peinf101Scf00122g05028, Peinf101Scf00122g06031, Peinf101Scf00122g06038, Peinf101Scf00122g06042, Peinf101Scf00122t05002, Peinf101Scf00122t06002, Peinf101Scf00123g01012, Peinf101Scf00123g02009, Peinf101Scf00123g08012, Peinf101Scf00123g09009, Peinf101Scf00123g14014,
Peinf101Scf00125g00019, Peinf101Scf00125g01009, Peinf101Scf00125g02029, Peinf101Scf00125g02030, Peinf101Scf00125g03016, Peinf101Scf00125g04003, Peinf101Scf00125g04021, Peinf101Scf00125g04026, Peinf101Scf00125g05017, Peinf101Scf00125g05018, Peinf101Scf00125g06023, Peinf101Scf00125g06024, Peinf101Scf00125g06038, Peinf101Scf00125g06040, Peinf101Scf00125g08020, Peinf101Scf00125g08026, Peinf101Scf00125g11016, Peinf101Scf00125g12005, Peinf101Scf00125g12026, Peinf101Scf00125g12037, Peinf101Scf00125g12042, Peinf101Scf00125g12043, Peinf101Scf00126g02006, Peinf101Scf00126g03003, Peinf101Scf00127g02007,
Peinf101Scf00129g00008, Peinf101Scf00129g01018, Peinf101Scf00129g01019, Peinf101Scf00129g01021, Peinf101Scf00129g02013, Peinf101Scf00129g03021, Peinf101Scf00129g03023, Peinf101Scf00129g04003, Peinf101Scf00129g04023, Peinf101Scf00129g04025, Peinf101Scf00131g02017, Peinf101Scf00131g06007, Peinf101Scf00131g07001, Peinf101Scf00131g07002, Peinf101Scf00131g08008, Peinf101Scf00131g10021, Peinf101Scf00131g11012, Peinf101Scf00132g08008, Peinf101Scf00132g10012, Peinf101Scf00132g10015, Peinf101Scf00132g13005, Peinf101Scf00132g15010, Peinf101Scf00132t11001, Peinf101Scf00133g05010, Peinf101Scf00133g05012,
Peinf101Scf00133g08012, Peinf101Scf00133g09010, Peinf101Scf00133g09022, Peinf101Scf00135g00019, Peinf101Scf00137g01019, Peinf101Scf00137g03008, Peinf101Scf00137g05003, Peinf101Scf00137g05013, Peinf101Scf00137g08009, Peinf101Scf00137g08020, Peinf101Scf00137g08022, Peinf101Scf00138g02016, Peinf101Scf00138g02019, Peinf101Scf00138g03015, Peinf101Scf00138g04005, Peinf101Scf00138g04008, Peinf101Scf00138g04028, Peinf101Scf00138g04035, Peinf101Scf00140g01001, Peinf101Scf00140g07003, Peinf101Scf00140g08006, Peinf101Scf00140g18002, Peinf101Scf00140g22016, Peinf101Scf00140g23005, Peinf101Scf00140g24005,
Peinf101Scf00140g29010, Peinf101Scf00140g30009, Peinf101Scf00141g05010, Peinf101Scf00142g03008, Peinf101Scf00142g03010, Peinf101Scf00142g13002, Peinf101Scf00142g14003, Peinf101Scf00142g17005, Peinf101Scf00144g01013, Peinf101Scf00144g03023, Peinf101Scf00144g03024, Peinf101Scf00144g03027, Peinf101Scf00144g04022, Peinf101Scf00144g04023, Peinf101Scf00145g05003, Peinf101Scf00145g13013, Peinf101Scf00145g17015, Peinf101Scf00145g18026, Peinf101Scf00145g18030, Peinf101Scf00145g19003, Peinf101Scf00145g20012, Peinf101Scf00145g23014, Peinf101Scf00145g24008, Peinf101Scf00145g24010, Peinf101Scf00146g00005,
Peinf101Scf00146g00006, Peinf101Scf00146g00015, Peinf101Scf00146g01020, Peinf101Scf00146g01040, Peinf101Scf00146g02002, Peinf101Scf00146g02012, Peinf101Scf00146g02030, Peinf101Scf00146g03014, Peinf101Scf00146g03027, Peinf101Scf00146g04036, Peinf101Scf00146g04037, Peinf101Scf00146g04055, Peinf101Scf00146g05026, Peinf101Scf00146g06039, Peinf101Scf00146g07027, Peinf101Scf00146g07029, Peinf101Scf00146g08012, Peinf101Scf00146g09022, Peinf101Scf00146g11022, Peinf101Scf00146g12014, Peinf101Scf00146g12032, Peinf101Scf00146g12033, Peinf101Scf00146g13043, Peinf101Scf00146g14037, Peinf101Scf00146g15003,
Peinf101Scf00146g15025, Peinf101Scf00146g15038, Peinf101Scf00146g15046, Peinf101Scf00146g15050, Peinf101Scf00146g16014, Peinf101Scf00146g16029, Peinf101Scf00146g16031, Peinf101Scf00146g17023, Peinf101Scf00146g18006, Peinf101Scf00146t18001, Peinf101Scf00148g00014, Peinf101Scf00148g00019, Peinf101Scf00148g02001, Peinf101Scf00148g02010, Peinf101Scf00148g02015, Peinf101Scf00148g05013, Peinf101Scf00148g05018, Peinf101Scf00148g05020, Peinf101Scf00149g00010, Peinf101Scf00149g01007, Peinf101Scf00149g02001, Peinf101Scf00149g03013, Peinf101Scf00149g03019, Peinf101Scf00149g04010, Peinf101Scf00149g04014,
Peinf101Scf00149g05035, Peinf101Scf00149g05036, Peinf101Scf00149g05037, Peinf101Scf00150g01018, Peinf101Scf00150g01027, Peinf101Scf00150g02014, Peinf101Scf00150g02015, Peinf101Scf00150g02017, Peinf101Scf00150g03014, Peinf101Scf00150g04013, Peinf101Scf00150g04014, Peinf101Scf00150g04023, Peinf101Scf00150g05008, Peinf101Scf00150g05012, Peinf101Scf00150g06002, Peinf101Scf00150g06008, Peinf101Scf00150g09005, Peinf101Scf00150g09010, Peinf101Scf00150g09029, Peinf101Scf00150g10005, Peinf101Scf00150g11022, Peinf101Scf00151g04008, Peinf101Scf00151g06007, Peinf101Scf00151g06009, Peinf101Scf00151g10004,
Peinf101Scf00151g11013, Peinf101Scf00151g12020, Peinf101Scf00151g13003, Peinf101Scf00151g14015, Peinf101Scf00151g15019, Peinf101Scf00151g15028, Peinf101Scf00151g16009, Peinf101Scf00152g00014, Peinf101Scf00152g03010, Peinf101Scf00152g09001, Peinf101Scf00152g10003, Peinf101Scf00152g10005, Peinf101Scf00152g14023, Peinf101Scf00152g14025, Peinf101Scf00154g00013, Peinf101Scf00154g00018, Peinf101Scf00155g02013, Peinf101Scf00156g08004, Peinf101Scf00157g04014, Peinf101Scf00159g04001, Peinf101Scf00159g06013, Peinf101Scf00159g07010, Peinf101Scf00159g07013, Peinf101Scf00159g08023, Peinf101Scf00159g09001,
Peinf101Scf00159g10012, Peinf101Scf00159g10013, Peinf101Scf00159g11008, Peinf101Scf00159t10001, Peinf101Scf00160g01009, Peinf101Scf00160g02012, Peinf101Scf00160g08006, Peinf101Scf00160g09007, Peinf101Scf00160g09009, Peinf101Scf00160g13011, Peinf101Scf00160g13012, Peinf101Scf00160g15007, Peinf101Scf00160g17008, Peinf101Scf00160g20006, Peinf101Scf00160t24001, Peinf101Scf00166g11005, Peinf101Scf00166g13001, Peinf101Scf00167g00014, Peinf101Scf00167g01008, Peinf101Scf00167g04013, Peinf101Scf00167g04015, Peinf101Scf00167g05015, Peinf101Scf00167g05017, Peinf101Scf00167g07016, Peinf101Scf00167g11027,
Peinf101Scf00168g02010, Peinf101Scf00168g04017, Peinf101Scf00168g04018, Peinf101Scf00168g05017, Peinf101Scf00168g06013, Peinf101Scf00168g09013, Peinf101Scf00168g12024, Peinf101Scf00168g14001, Peinf101Scf00168g14002, Peinf101Scf00168g16016, Peinf101Scf00168g21008, Peinf101Scf00168g27016, Peinf101Scf00168g27018, Peinf101Scf00168t31001, Peinf101Scf00168t31002, Peinf101Scf00169g05017, Peinf101Scf00169g06018, Peinf101Scf00169g08016, Peinf101Scf00169g13006, Peinf101Scf00169g15012, Peinf101Scf00169g20009, Peinf101Scf00169g23008, Peinf101Scf00170g01002, Peinf101Scf00170g01010, Peinf101Scf00170g01013,
Peinf101Scf00170g02020, Peinf101Scf00170g04013, Peinf101Scf00170g06033, Peinf101Scf00170t05002, Peinf101Scf00171g02009, Peinf101Scf00171g03001, Peinf101Scf00171g06020, Peinf101Scf00172g04018, Peinf101Scf00172g04020, Peinf101Scf00172g05003, Peinf101Scf00172g05013, Peinf101Scf00172g07002, Peinf101Scf00172g07004, Peinf101Scf00172g08024, Peinf101Scf00172g10022, Peinf101Scf00172g11024, Peinf101Scf00172t01001, Peinf101Scf00174g01005, Peinf101Scf00174g08029, Peinf101Scf00175g00002, Peinf101Scf00175g00003, Peinf101Scf00175g02021, Peinf101Scf00175g03014, Peinf101Scf00175g04023, Peinf101Scf00175g06010,
Peinf101Scf00175g06014, Peinf101Scf00175g07014, Peinf101Scf00175g07015, Peinf101Scf00175g07017, Peinf101Scf00175g07025, Peinf101Scf00175g09009, Peinf101Scf00175g09016, Peinf101Scf00175g10018, Peinf101Scf00175g11017, Peinf101Scf00175g12010, Peinf101Scf00175g12011, Peinf101Scf00175g14005, Peinf101Scf00175g14013, Peinf101Scf00175g16026, Peinf101Scf00175g19009, Peinf101Scf00176g00016, Peinf101Scf00176g05002, Peinf101Scf00176g05011, Peinf101Scf00176g06021, Peinf101Scf00177g00017, Peinf101Scf00177g02020, Peinf101Scf00177g02022, Peinf101Scf00177g05024, Peinf101Scf00177g05025, Peinf101Scf00178g09011,
Peinf101Scf00178g11005, Peinf101Scf00178g11014, Peinf101Scf00178g11017, Peinf101Scf00178g14021, Peinf101Scf00179g02012, Peinf101Scf00179g03009, Peinf101Scf00179g07010, Peinf101Scf00180g00007, Peinf101Scf00180g00008, Peinf101Scf00180g01010, Peinf101Scf00180g02023, Peinf101Scf00180g02025, Peinf101Scf00180g02027, Peinf101Scf00180g02029, Peinf101Scf00181g02023, Peinf101Scf00181g03002, Peinf101Scf00181g04009, Peinf101Scf00181g08015, Peinf101Scf00181g11004, Peinf101Scf00181g13006, Peinf101Scf00181g13015, Peinf101Scf00181g14012, Peinf101Scf00181g16022, Peinf101Scf00181g17019, Peinf101Scf00181t05001,
Peinf101Scf00182g02009, Peinf101Scf00182g02010, Peinf101Scf00182t00001, Peinf101Scf00183g02007, Peinf101Scf00184g00009, Peinf101Scf00184g01018, Peinf101Scf00184g01021, Peinf101Scf00184g02021, Peinf101Scf00184g02022, Peinf101Scf00184g03010, Peinf101Scf00184g03019, Peinf101Scf00184g03034, Peinf101Scf00184g03037, Peinf101Scf00185g03016, Peinf101Scf00185g03022, Peinf101Scf00185g04019, Peinf101Scf00185g04025, Peinf101Scf00185g05017, Peinf101Scf00185g06003, Peinf101Scf00185g06025, Peinf101Scf00186g00004, Peinf101Scf00187g03018, Peinf101Scf00187g05002, Peinf101Scf00187g05025, Peinf101Scf00188g01001

Regulon: Peinf101Scf02543g00008 targets
